Organism: Nonomuraea rubra. Proteins placed by automatic annotation (unreviewed entries).

Other members. Genes: HD593_006380 (A0A7X0NXS9)

Pathway: L-arabinan degradation (glycan metabolism) in Nonomuraea rubra.
